Organism: Microbacterium oryzae. Proteins placed by automatic annotation (unreviewed entries).

Member: aconitate hydratase (EC 4.2.1.3). Genes: D7D94_02160 (A0A6I6E1K5)
  citrate = D-threo-isocitrate [RHEA:10336]
Member: methylisocitrate lyase (EC 4.1.3.30). Genes: prpB (D7D94_08175, A0A6I6E8Y2)
  (2S,3R)-3-hydroxybutane-1,2,3-tricarboxylate = pyruvate + succinate [RHEA:16809]
Member: 3-isopropylmalate dehydratase (EC 4.2.1.33). Genes: leuC (D7D94_04450, A0A6I6DZD3)
  (2R,3S)-3-isopropylmalate = (2S)-2-isopropylmalate [RHEA:32287]

Pathway: propanoate degradation (organic acid metabolism) in Microbacterium oryzae.
